# Glycosphingolipid biosynthesis - lacto and neolacto series - Ailuropoda melanoleuca (giant panda)
KEGG pathway aml00601
Organism: Ailuropoda melanoleuca (giant panda) (Eukaryotes > Animals > Mammals > Carnivora)
The steps and any description are KEGG's general ones. This genome's genes are matched to them by orthology.
Class: Metabolism > Glycan biosynthesis and metabolism

Glycosphingolipid biosynthesis, lacto-series, LacCer => Lc4Cer (module M00070, complete in this genome)
Step 1: Lactosylceramide => Lc3Cer. UDP-N-acetyl-D-glucosamine + Lactosylceramide <=> UDP + Lc3Cer (R05971, EC 2.4.1.206). Catalysed by beta-1,3-N-acetylglucosaminyltransferase 5: 100465482, B3GNT5 (100477043).
Step 2: Lc3Cer => Lc4Cer. UDP-D-galactose + Lc3Cer <=> UDP + Lc4Cer (R06006, EC 2.4.1.86). Catalysed by beta-1,3-galactosyltransferase 5: B3GALT5 (100474238); beta-1,3-galactosyltransferase 1: B3GALT1 (100473736); beta-1,3-galactosyltransferase 2: B3GALT2 (100484200).

Further reactions
  Lc3Cer => Paragloboside. UDP-D-galactose + Lc3Cer <=> UDP + Paragloboside (R05977, EC 2.4.1.275, 2.4.1.-). Catalysed by beta-1,4-galactosyltransferase 1: B4GALT1 (100477164); beta-1,4-galactosyltransferase 2: B4GALT2 (100471634); beta-1,4-galactosyltransferase 3: B4GALT3 (100482718), 100479119; beta-1,4-galactosyltransferase 4: B4GALT4 (100481658).
  Lc4Cer => 3'-isoLM1. CMP-N-acetylneuraminate + Lc4Cer <=> CMP + 3'-isoLM1 (R06153, EC 2.4.3.6). Catalysed by N-acetyllactosaminide alpha-2,3-sialyltransferase (sialyltransferase 6): ST3GAL3 (100472631); beta-galactoside alpha-2,3-sialyltransferase (sialyltransferase 4C): ST3GAL4 (100470291).
  Lc4Cer => IV2Fuc-Lc4Cer. GDP-L-fucose + Lc4Cer <=> GDP + IV2Fuc-Lc4Cer (R06156, EC 2.4.1.69). Catalysed by galactoside 2-L-fucosyltransferase 1/2: FUT1 (100478397), FUT2 (100478902), 100472596.
  IV2Fuc-Lc4Cer => Type IA glycolipid. UDP-N-acetyl-D-galactosamine + IV2Fuc-Lc4Cer <=> UDP + Type IA glycolipid (R06167, EC 2.4.1.40). Catalysed by histo-blood group ABO system transferase: 100466091.
  IV2Fuc-Lc4Cer => Type IB glycolipid. UDP-D-galactose + IV2Fuc-Lc4Cer <=> UDP + Type IB glycolipid (R06168, EC 2.4.1.37). Catalysed by histo-blood group ABO system transferase: 100466091.
  Lc4Cer => (Gal)3 (Glc)1 (GlcNAc)1 (Cer)1. UDP-D-galactose + Lc4Cer <=> UDP + G00038 (R06169, EC 2.4.1.87). Catalysed by N-acetyllactosaminide 3-alpha-galactosyltransferase: GGTA1 (100482234).
  (Gal)3 (Glc)1 (GlcNAc)1 (Cer)1 => Type IB glycolipid. GDP-L-fucose + G00038 <=> GDP + Type IB glycolipid (R06170, EC 2.4.1.69). Catalysed by galactoside 2-L-fucosyltransferase 1/2: FUT1, FUT2, 100472596.
  Paragloboside => nLc5Cer. UDP-N-acetyl-D-glucosamine + Paragloboside <=> UDP + nLc5Cer (R05975, EC 2.4.1.149). Catalysed by N-acetyllactosaminide beta-1,3-N-acetylglucosaminyltransferase: B4GAT1 (100481988), B3GNT2 (100484275); beta-1,3-N-acetylglucosaminyltransferase 3: B3GNT3 (100473756); beta-1,3-N-acetylglucosaminyltransferase 4: B3GNT4 (100480301).
  nLc5Cer => nLc6Cer. UDP-D-galactose + nLc5Cer <=> UDP + nLc6Cer (R06033, EC 2.4.1.-). Catalysed by beta-1,4-galactosyltransferase 1: B4GALT1; beta-1,4-galactosyltransferase 3: B4GALT3, 100479119; beta-1,4-galactosyltransferase 4: B4GALT4.
  nLc6Cer => nLc7Cer. UDP-N-acetyl-D-glucosamine + nLc6Cer <=> UDP + nLc7Cer (R05974, EC 2.4.1.149). Catalysed by N-acetyllactosaminide beta-1,3-N-acetylglucosaminyltransferase: B4GAT1, B3GNT2; beta-1,3-N-acetylglucosaminyltransferase 3: B3GNT3.
  nLc6Cer => VI2Fuc-nLc6. GDP-L-fucose + nLc6Cer <=> GDP + VI2Fuc-nLc6 (R06035, EC 2.4.1.69). Catalysed by galactoside 2-L-fucosyltransferase 1/2: FUT1, FUT2, 100472596.
  VI2Fuc-nLc6 => (Gal)3 (Glc)1 (GlcNAc)2 (LFuc)2 (Cer)1. GDP-L-fucose + VI2Fuc-nLc6 <=> GDP + G00081 (R06076, EC 2.4.1.152, 2.4.1.65). Catalysed by 4-galactosyl-N-acetylglucosaminide 3-alpha-L-fucosyltransferase: FUT9 (100482132); galactoside alpha-1,3-fucosyltransferase 4: FUT4 (100483643); galactoside alpha-1,3-fucosyltransferase 5: 100468460.
  (Gal)3 (Glc)1 (GlcNAc)2 (LFuc)2 (Cer)1 => Trifucosyl Lewis y. GDP-L-fucose + G00081 <=> GDP + Trifucosyl Lewis y (R06227, EC 2.4.1.152, 2.4.1.65, 2.4.1.-). Catalysed by 4-galactosyl-N-acetylglucosaminide 3-alpha-L-fucosyltransferase: FUT9; galactoside alpha-1,3-fucosyltransferase 4: FUT4; galactoside alpha-1,3-fucosyltransferase 5: 100468460.
  VI2Fuc-nLc6 => (Gal)4 (Glc)1 (GlcNAc)2 (LFuc)1 (Cer)1. UDP-D-galactose + VI2Fuc-nLc6 <=> UDP + G00083 (R06190, EC 2.4.1.37). Catalysed by histo-blood group ABO system transferase: 100466091.
  VI2Fuc-nLc6 => (Gal)3 (GalNAc)1 (Glc)1 (GlcNAc)2 (LFuc)1 (Cer)1. UDP-N-acetyl-D-galactosamine + VI2Fuc-nLc6 <=> UDP + G00072 (R06193, EC 2.4.1.40). Catalysed by histo-blood group ABO system transferase: 100466091.
  nLc6Cer => VI3NeuAc-nLc6Cer. CMP-N-acetylneuraminate + nLc6Cer <=> CMP + VI3NeuAc-nLc6Cer (R06037, EC 2.4.3.6). Catalysed by N-acetyllactosaminide alpha-2,3-sialyltransferase (sialyltransferase 10): ST3GAL6 (100481119).
  nLc6Cer => V3Fuc-nLc6Cer. GDP-L-fucose + nLc6Cer <=> GDP + V3Fuc-nLc6Cer (R06038, EC 2.4.1.152, 2.4.1.65, 2.4.1.-). Catalysed by 4-galactosyl-N-acetylglucosaminide 3-alpha-L-fucosyltransferase: FUT9; galactoside alpha-1,3-fucosyltransferase 4: FUT4; galactoside alpha-1,3-fucosyltransferase 5: 100468460.
  V3Fuc-nLc6Cer => V3Fuc,III3Fuc-nLc6Cer. GDP-L-fucose + V3Fuc-nLc6Cer <=> GDP + V3Fuc,III3Fuc-nLc6Cer (R06221, EC 2.4.1.152, 2.4.1.65, 2.4.1.-). Catalysed by 4-galactosyl-N-acetylglucosaminide 3-alpha-L-fucosyltransferase: FUT9; galactoside alpha-1,3-fucosyltransferase 4: FUT4; galactoside alpha-1,3-fucosyltransferase 5: 100468460.
  nLc6Cer => (Gal)3 (Glc)1 (GlcNAc)3 (Cer)1. UDP-N-acetyl-D-glucosamine + nLc6Cer <=> UDP + G00077 (R06189, EC 2.4.1.150). Catalysed by N-acetyllactosaminide beta-1,6-N-acetylglucosaminyltransferase: GCNT2 (100468405), 100471918.
  nLc6Cer => III3Fuc-nLc6Cer. GDP-L-fucose + nLc6Cer <=> GDP + III3Fuc-nLc6Cer (R06230, EC 2.4.1.152, 2.4.1.65, 2.4.1.-). Catalysed by 4-galactosyl-N-acetylglucosaminide 3-alpha-L-fucosyltransferase: FUT9; galactoside alpha-1,3-fucosyltransferase 4: FUT4; galactoside alpha-1,3-fucosyltransferase 5: 100468460.
  Paragloboside => IV3Gala-nLc4-Cer. UDP-D-galactose + Paragloboside <=> UDP + IV3Gala-nLc4-Cer (R05978, EC 2.4.1.87). Catalysed by N-acetyllactosaminide 3-alpha-galactosyltransferase: GGTA1.
  IV3Gala-nLc4-Cer => Type II B antigen. GDP-L-fucose + IV3Gala-nLc4-Cer <=> GDP + Type II B antigen (R06027, EC 2.4.1.-). Catalysed by galactoside 2-L-fucosyltransferase 1/2: FUT1, FUT2, 100472596.
  Paragloboside => IV2Fuc-nLc4Cer. GDP-L-fucose + Paragloboside <=> GDP + IV2Fuc-nLc4Cer (R06024, EC 2.4.1.69). Catalysed by galactoside 2-L-fucosyltransferase 1/2: FUT1, FUT2, 100472596.
  IV2Fuc-nLc4Cer => Type II B antigen. UDP-D-galactose + IV2Fuc-nLc4Cer <=> UDP + Type II B antigen (R06029, EC 2.4.1.37). Catalysed by histo-blood group ABO system transferase: 100466091.
  IV2Fuc-nLc4Cer => III3,IV2Fuc-nLc4Cer. GDP-L-fucose + IV2Fuc-nLc4Cer <=> GDP + III3,IV2Fuc-nLc4Cer (R06095, EC 2.4.1.152, 2.4.1.65, 2.4.1.-). Catalysed by 4-galactosyl-N-acetylglucosaminide 3-alpha-L-fucosyltransferase: FUT9; galactoside alpha-1,3-fucosyltransferase 4: FUT4; galactoside alpha-1,3-fucosyltransferase 5: 100468460.
  IV2Fuc-nLc4Cer => Type II A antigen. UDP-N-acetyl-D-galactosamine + IV2Fuc-nLc4Cer <=> UDP + Type II A antigen (R06187, EC 2.4.1.40). Catalysed by histo-blood group ABO system transferase: 100466091.
  Paragloboside => III3Fuc-nLc4Cer. GDP-L-fucose + Paragloboside <=> GDP + III3Fuc-nLc4Cer (R06025, EC 2.4.1.152, 2.4.1.65, 2.4.1.-). Catalysed by 4-galactosyl-N-acetylglucosaminide 3-alpha-L-fucosyltransferase: FUT9; galactoside alpha-1,3-fucosyltransferase 4: FUT4; galactoside alpha-1,3-fucosyltransferase 5: 100468460.
  Paragloboside => Sialyl-3-paragloboside. CMP-N-acetylneuraminate + Paragloboside <=> CMP + Sialyl-3-paragloboside (R06026, EC 2.4.3.6). Catalysed by N-acetyllactosaminide alpha-2,3-sialyltransferase (sialyltransferase 10): ST3GAL6.
  Sialyl-3-paragloboside => 3',8'-LD1. CMP-N-acetylneuraminate + Sialyl-3-paragloboside <=> CMP + 3',8'-LD1 (R06032, EC 2.4.3.8). Catalysed by alpha-N-acetylneuraminate alpha-2,8-sialyltransferase (sialyltransferase 8A): ST8SIA1 (100464397).
  Sialyl-3-paragloboside => IV3NeuAc,III3Fuc-nLc4Cer. GDP-L-fucose + Sialyl-3-paragloboside <=> GDP + IV3NeuAc,III3Fuc-nLc4Cer (R06075, EC 2.4.1.65, 2.4.1.-). Catalysed by galactoside alpha-1,3-fucosyltransferase 4: FUT4; galactoside alpha-1,3-fucosyltransferase 5: 100468460; galactoside alpha-1,3-fucosyltransferase 7: FUT7 (100477106).
  Gal-TypeIIA glycolipid => Type IIIH glycolipid. GDP-L-fucose + Gal-TypeIIA glycolipid <=> GDP + Type IIIH glycolipid (R06031, EC 2.4.1.69). Catalysed by galactoside 2-L-fucosyltransferase 1/2: FUT1, FUT2, 100472596.
  Type IIIH glycolipid => Type IIIA glycolipid. UDP-N-acetyl-D-galactosamine + Type IIIH glycolipid <=> UDP + Type IIIA glycolipid (R06197, EC 2.4.1.40). Catalysed by histo-blood group ABO system transferase: 100466091.
  nLc8Cer => (Gal)4 (Glc)1 (GlcNAc)3 (LFuc)1 (Cer)1. GDP-L-fucose + nLc8Cer <=> GDP + G00084 (R06039, EC 2.4.1.152, 2.4.1.65, 2.4.1.-). Catalysed by 4-galactosyl-N-acetylglucosaminide 3-alpha-L-fucosyltransferase: FUT9; galactoside alpha-1,3-fucosyltransferase 4: FUT4; galactoside alpha-1,3-fucosyltransferase 5: 100468460.
  (Gal)4 (Glc)1 (GlcNAc)3 (LFuc)1 (Cer)1 => (Gal)4 (Glc)1 (GlcNAc)3 (LFuc)2 (Cer)1. GDP-L-fucose + G00084 <=> GDP + G00085 (R06222, EC 2.4.1.152, 2.4.1.65, 2.4.1.-). Catalysed by 4-galactosyl-N-acetylglucosaminide 3-alpha-L-fucosyltransferase: FUT9; galactoside alpha-1,3-fucosyltransferase 4: FUT4; galactoside alpha-1,3-fucosyltransferase 5: 100468460.
  (Gal)4 (Glc)1 (GlcNAc)3 (LFuc)2 (Cer)1 => (Gal)4 (Glc)1 (GlcNAc)3 (LFuc)3 (Cer)1. GDP-L-fucose + G00085 <=> GDP + G00086 (R06224, EC 2.4.1.152, 2.4.1.65, 2.4.1.-). Catalysed by 4-galactosyl-N-acetylglucosaminide 3-alpha-L-fucosyltransferase: FUT9; galactoside alpha-1,3-fucosyltransferase 4: FUT4; galactoside alpha-1,3-fucosyltransferase 5: 100468460.
  (Gal)4 (GalNAc)1 (Glc)1 (GlcNAc)2 (LFuc)1 (Cer)1 => (Gal)4 (GalNAc)1 (Glc)1 (GlcNAc)2 (LFuc)2 (Cer)1. GDP-L-fucose + G00073 <=> GDP + G00074 (R06041, EC 2.4.1.69). Catalysed by galactoside 2-L-fucosyltransferase 1/2: FUT1, FUT2, 100472596.
  (Gal)4 (GalNAc)1 (Glc)1 (GlcNAc)2 (LFuc)2 (Cer)1 => Type IIIAb. UDP-N-acetyl-D-galactosamine + G00074 <=> UDP + Type IIIAb (R06191, EC 2.4.1.40). Catalysed by histo-blood group ABO system transferase: 100466091.
  GDP-L-fucose + iso-nLc8Cer <=> GDP + Monofucosyllactoisooctaosylceramide (R06085, EC 2.4.1.69). Catalysed by galactoside 2-L-fucosyltransferase 1/2: FUT1, FUT2, 100472596.
  GDP-L-fucose + Monofucosyllactoisooctaosylceramide <=> GDP + G00079 (R06086, EC 2.4.1.69). Catalysed by galactoside 2-L-fucosyltransferase 1/2: FUT1, FUT2, 100472596.
  GDP-L-fucose + iso-nLc8Cer <=> GDP + Monofucosyllactoisooctaosylceramide (R06089, EC 2.4.1.69). Catalysed by galactoside 2-L-fucosyltransferase 1/2: FUT1, FUT2, 100472596.
  GDP-L-fucose + Monofucosyllactoisooctaosylceramide <=> GDP + G00079 (R06090, EC 2.4.1.69). Catalysed by galactoside 2-L-fucosyltransferase 1/2: FUT1, FUT2, 100472596.

Modules complete in this genome
  Glycosphingolipid biosynthesis, lacto-series, LacCer => Lc4Cer (M00070)
  Glycosphingolipid biosynthesis, neolacto-series, LacCer => nLc4Cer (M00071)
